Type II secretion/Type IV pili in Bacillus thuringiensis serovar kurstaki HD73

Genome GCF_000338755.1 (Bacilli); 4 of 27 orthologous groups present.

- GspE, Type II secretion system/type IV pilus assembly ATPase GspE/PulE/PilB (COG2804): HD73_RS22640 (WP_001013180.1, 347 aa)
- GspF, Type II secretion system/type IV pilus membrane platform protein GspF/PulF/PilC (COG1459): HD73_RS22635 (WP_000475193.1, 343 aa)
- GspO, Type II secretion system/type IV prepilin peptidase GspO/PulO/PilD (COG1989): HD73_RS07975 (WP_000495716.1, 240 aa)
- GspO, Type II secretion system/type IV prepilin peptidase GspO/PulO/PilD (COG2165): HD73_RS22625 (WP_000813142.1, 151 aa)
Not found in this genome: EpsS (COG6003), FimT (COG4970), GspC (COG3031), GspD (COG1450), GspL (COG4972), GspM (COG3166), GspN (COG6001), GspS (COG6002), ComE (COG4796), PulJ (COG4795), PilO (COG3167), FimV (COG3170), PilA (COG4969), PilE (COG4968), PilF (COG3063), PilJ (COG6004), PilT (COG2805), PilV (COG4967), PilW (COG4966), PilX (COG4726), PilY1 (COG3419), PilX2 (COG6006), PilY2 (COG6005)
